Target: A6JSJ5
Organism: Rattus norvegicus (translated from human by orthology)
Identifier: A6JSJ5

Regulation collected from pathway and interaction resources:
- A6JER1 induces transcription of A6JSJ5 [GEREDB, TRRUST, DoRothEA confidence D; PMID 9441739]